Organism: Homo sapiens

Predicted complexes listed under this subunit:
1. [this subunit], CAV1, CAVIN1, GTF3C4 [Havugimana2012]
2. [this subunit], TMED1, TMED4, TMED9, TMED5, TMED7, LIPG [hu.MAP2]
3. [this subunit], TMED1, TMED2, TMED4, TMED9, TMED5, TMED3 [hu.MAP2]
4. [this subunit], TMED1, TMED2, TMED4, TICAM2, TMED9, TMED5, TMED3 [hu.MAP]
5. FGF3, [this subunit], CTXN1, TMED1, GOLGB1, TMED2, TMED4, TMED9, CHST8, TMED5, TMED3 [hu.MAP3]
6. FGF3, [this subunit], CTXN1, TMED1, GOLGB1, TMED2, TMED4, TMED9, CHST8, TMED5, TMED3, LIPG [hu.MAP3]
7. SEC22B, XRCC1, [this subunit], PPT1, OXCT1, TCOF1, STIM1, TST, S100A16, SEPTIN11, TMEM9 [Havugimana2012]
8. FGF3, [this subunit], CTXN1, TMED1, GOLGB1, TMED2, TMED4, CDK5RAP3, TMED9, CHST8, TMED5, TMED3 [hu.MAP3]
9. STOM, [this subunit], TMED1, GOLGB1, TMED2, TMED4, TICAM2, MBOAT7, TMED9, TMED5, TMED7, TMED3, LIPG [hu.MAP2]
10. COPE, SLC7A1, COPB2, TRIM23, ARCN1, [this subunit], COPB1, COPA, COPZ1, TMED9, BET1L, COPG2, RHBDD3, COPG1 [Compleat, NetworkBlast]
11. CDIPT, RER1, SURF4, ATP9B, HSBP1, RPN2, ABCC1, DDOST, [this subunit], TMEM33, SLC35F6, SLC35F5, CDS1, SEC61A2, TECR [Compleat, NetworkBlast]
12. FGF3, [this subunit], CTXN1, TMED1, GOLGB1, KIF14, TMED2, TMED4, ETNPPL, CDK5RAP3, TMED9, CHST8, BLZF1, GORASP2, TMED5, TMED7, TMED3, LIPG [hu.MAP3]
13. FGF3, [this subunit], CTXN1, TMED1, GOLGB1, TMED2, TMED4, TICAM2, FGFRL1, GDAP1, SLC39A7, TMED9, CHST8, BLZF1, GORASP2, EMC7, TMED5, TMED7, TMED3, LIPG [hu.MAP3]

Subunit: TMED10